One carbon pool by folate - Actinidia eriantha (wild kiwifruit)
KEGG pathway aew00670
Organism: Actinidia eriantha (wild kiwifruit) (Eukaryotes > Plants > Eudicots > Actinidiaceae)
Genes are placed on KEGG's reference pathway by orthology. The organism may not use every step.
Class: Metabolism > Metabolism of cofactors and vitamins

[Betaine biosynthesis, choline => betaine (module M00555, complete in this genome)]
1) Choline => Betaine aldehyde. Choline + Oxygen + 2 Reduced ferredoxin + 2 H+ <=> Betaine aldehyde + 2 H2O + 2 Oxidized ferredoxin (R07409, EC 1.14.15.7). Catalysed by choline monooxygenase: 130782436.
2) Betaine aldehyde => Betaine. Betaine aldehyde + NAD+ + H2O <=> Betaine + NADH + 2 H+ (R02565, EC 1.2.1.8). Catalysed by betaine-aldehyde dehydrogenase: 130750141; aldehyde dehydrogenase family 7 member A1: ALDH7B4 (130762503). Alternatively: Betaine aldehyde + NADP+ + H2O <=> Betaine + NADPH + 2 H+ (R02566, EC 1.2.1.8). Catalysed by betaine-aldehyde dehydrogenase: 130750141; aldehyde dehydrogenase family 7 member A1: ALDH7B4.

[Methionine degradation (module M00035, partly present)]
1) L-Methionine => S-Adenosyl-L-methionine. Orthophosphate + Diphosphate + S-Adenosyl-L-methionine <=> ATP + L-Methionine + H2O (R00177, EC 2.5.1.6). Catalysed by S-adenosylmethionine synthetase: SAM-2 (130751757), 130753406, 130755607, 130757602, 130765997, 130770252, 130795887.
2) S-Adenosyl-L-methionine => S-Adenosyl-L-homocysteine. S-Adenosyl-L-methionine + DNA cytosine <=> S-Adenosyl-L-homocysteine + 5-Methylcytosine in DNA (R04858, EC 2.1.1.37). Catalysed by DNA (cytosine-5)-methyltransferase 1: 130755396, CMT2 (130757030), 130766286, 130770045, 130779017, 130781299, 130786097; DNA (cytosine-5)-methyltransferase 3: 130764008, 130781503, 130786726, 130787035.
3) S-Adenosyl-L-homocysteine => L-Homocysteine. S-Adenosyl-L-homocysteine + H2O <=> Adenosine + L-Homocysteine (R00192, EC 3.13.2.1). Catalysed by adenosylhomocysteinase: 130768627, 130783913.
4) L-Serine + L-Homocysteine => L-Cystathionine. Reaction R01290. No gene is listed for this step.

[C1-unit interconversion, prokaryotes (module M00140, partly present)]
1) Tetrahydrofolate <=> 5,10-Methylenetetrahydrofolate. 5,10-Methylenetetrahydrofolate + Glycine + H2O <=> Tetrahydrofolate + L-Serine (R00945, EC 2.1.2.1). Catalysed by glycine hydroxymethyltransferase: 130755645, 130756195, 130765017, 130766197, 130768711, 130778268, 130779715, 130783889, 130785390, 130786678, 130788406.
2) 5,10-Methylenetetrahydrofolate <=> 5,10-Methenyltetrahydrofolate. Reaction R01220. No gene is listed for this step.
3) 5,10-Methenyltetrahydrofolate <=> 10-Formyltetrahydrofolate. Reaction R01655. No gene is listed for this step.
4) 10-Formyltetrahydrofolate <=> Tetrahydrofolate. Tetrahydrofolate + Formate + ATP <=> ADP + Orthophosphate + 10-Formyltetrahydrofolate (R00943, EC 6.3.4.3). Catalysed by formate--tetrahydrofolate ligase: 130761315, 130792155.

[Further reactions]
Tetrahydrofolate <=> 5,10-Methylenetetrahydrofolate. [Protein]-S8-aminomethyldihydrolipoyllysine + Tetrahydrofolate <=> Dihydrolipoylprotein + 5,10-Methylenetetrahydrofolate + Ammonia (R04125, EC 2.1.2.10). Catalysed by glycine cleavage system T protein (aminomethyltransferase): 130783899.
5,10-Methylenetetrahydrofolate <=> Dihydrofolate. dUMP + 5,10-Methylenetetrahydrofolate <=> Dihydrofolate + dTMP (R02101, EC 2.1.1.45). Catalysed by dihydrofolate reductase / thymidylate synthase: 130779880, 130786646, 130786973.
Dihydrofolate <=> Tetrahydrofolate. Tetrahydrofolate + NAD+ <=> Dihydrofolate + NADH + H+ (R00936, EC 1.5.1.3). Catalysed by dihydrofolate reductase / thymidylate synthase: 130779880, 130786646, 130786973.
Dihydrofolate <=> Tetrahydrofolate. Tetrahydrofolate + NADP+ <=> Dihydrofolate + NADPH + H+ (R00939, EC 1.5.1.3). Catalysed by dihydrofolate reductase / thymidylate synthase: 130779880, 130786646, 130786973.
5,10-Methylenetetrahydrofolate => 5-Methyltetrahydrofolate. 5-Methyltetrahydrofolate + NAD+ <=> 5,10-Methylenetetrahydrofolate + NADH + H+ (R07168, EC 1.5.1.54). Catalysed by methylenetetrahydrofolate reductase (NADH): 130777321.
5,10-Methenyltetrahydrofolate => Folinic acid. Folinic acid <=> 5,10-Methenyltetrahydrofolate + H2O (R02300, EC 2.1.2.10). Catalysed by glycine cleavage system T protein (aminomethyltransferase): 130783899.
Folinic acid => 5,10-Methenyltetrahydrofolate. ATP + Folinic acid + H+ <=> ADP + Orthophosphate + 5,10-Methenyltetrahydrofolate (R02301, EC 6.3.3.2). Catalysed by 5-formyltetrahydrofolate cyclo-ligase: 5-FCL (130750614), COG0212 (130758174).
5,10-Methenyltetrahydrofolate => Tetrahydrofolate. 5'-Phosphoribosylglycinamide + 5,10-Methenyltetrahydrofolate + H2O <=> 5'-Phosphoribosyl-N-formylglycinamide + Tetrahydrofolate (R04326, EC 2.1.2.2). Catalysed by phosphoribosylglycinamide formyltransferase: 130783930, 130795015.
10-Formyltetrahydrofolate => Tetrahydrofolate. 10-Formyltetrahydrofolate + H2O <=> Formate + Tetrahydrofolate (R00944, EC 3.5.1.10). Catalysed by formyltetrahydrofolate deformylase: 130753943.
10-Formyltetrahydrofolate <=> Tetrahydrofolate. 10-Formyltetrahydrofolate + 5'-Phosphoribosylglycinamide <=> Tetrahydrofolate + 5'-Phosphoribosyl-N-formylglycinamide (R04325, EC 2.1.2.2). Catalysed by phosphoribosylglycinamide formyltransferase: 130783930, 130795015.
10-Formyltetrahydrofolate <=> Tetrahydrofolate. 10-Formyltetrahydrofolate + 1-(5'-Phosphoribosyl)-5-amino-4-imidazolecarboxamide <=> Tetrahydrofolate + 1-(5'-Phosphoribosyl)-5-formamido-4-imidazolecarboxamide (R04560, EC 2.1.2.3). Catalysed by phosphoribosylaminoimidazolecarboxamide formyltransferase / IMP cyclohydrolase: 130796299, 130796478.
L-Homocysteine => L-Methionine. S-Methyl-L-methionine + L-Homocysteine <=> 2 L-Methionine (R11063, EC 2.1.1.10). Catalysed by homocysteine S-methyltransferase: 130757326, 130758560, 130761275, HMT-1 (130771736), 130792057.
Folate => Tetrahydrofolate. Tetrahydrofolate + 2 NAD+ <=> Folate + 2 NADH + 2 H+ (R00937, EC 1.5.1.3). Catalysed by dihydrofolate reductase / thymidylate synthase: 130779880, 130786646, 130786973.
Folate => Tetrahydrofolate. Tetrahydrofolate + 2 NADP+ <=> Folate + 2 NADPH + 2 H+ (R00940, EC 1.5.1.3). Catalysed by dihydrofolate reductase / thymidylate synthase: 130779880, 130786646, 130786973.
Folate <=> Dihydrofolate. Dihydrofolate + NAD+ <=> Folate + NADH + H+ (R02235, EC 1.5.1.3). Catalysed by dihydrofolate reductase / thymidylate synthase: 130779880, 130786646, 130786973.
Folate <=> Dihydrofolate. Dihydrofolate + NADP+ <=> Folate + NADPH + H+ (R02236, EC 1.5.1.3). Catalysed by dihydrofolate reductase / thymidylate synthase: 130779880, 130786646, 130786973.

[Other genes on the map]
130765499: glycine dehydrogenase (decarboxylating), mitochondrial-like [K00281; EC 1.4.4.2]
130765873: glycine dehydrogenase (decarboxylating), mitochondrial-like [K00281; EC 1.4.4.2]
130765924: glycine dehydrogenase (decarboxylating), mitochondrial-like [K00281; EC 1.4.4.2]
130767627: glycine dehydrogenase (decarboxylating), mitochondrial [K00281; EC 1.4.4.2]
130767708: glycine dehydrogenase (decarboxylating), mitochondrial-like [K00281; EC 1.4.4.2]
130754324: dihydrolipoyl dehydrogenase 2, chloroplastic-like [K00382; EC 1.8.1.4]
130757768: LOW QUALITY PROTEIN: leghemoglobin reductase-like [K00382; EC 1.8.1.4]
130763639: dihydrolipoyl dehydrogenase 2, chloroplastic-like isoform X1 [K00382; EC 1.8.1.4]
130771344: dihydrolipoyl dehydrogenase, mitochondrial [K00382; EC 1.8.1.4]
130781547: dihydrolipoyl dehydrogenase 2, chloroplastic-like [K00382; EC 1.8.1.4]
130786035: dihydrolipoyl dehydrogenase 1, chloroplastic-like [K00382; EC 1.8.1.4]
130765586: glycine cleavage system H protein, mitochondrial-like [K02437]
130767220: glycine cleavage system H protein, mitochondrial [K02437]
130792912: glycine cleavage system H protein 2, mitochondrial [K02437]

[Modules complete in this genome]
Tetrahydrofolate biosynthesis, GTP => THF (M00126)
Betaine biosynthesis, choline => betaine (M00555)
Glycine cleavage system (M00621)
